Organism: Microbacterium rhizomatis. Proteins placed by automatic annotation (unreviewed entries).

Sub-pathway: D-ribose 5-phosphate from beta-D-ribopyranose
Step 2 of 2: ribokinase (EC 2.7.1.15). Genes: rbsK (F6B43_13565, A0A5J5J1K7)
  D-ribose + ATP = D-ribose 5-phosphate + ADP + H(+) [RHEA:13697]

Pathway: D-ribose degradation (carbohydrate metabolism) in Microbacterium rhizomatis.
